L-arabinan degradation in Aestuariibaculum marinum

Class: Glycan metabolism. Proteins placed by automatic annotation (unreviewed entries).

Other members. Genes: ICJ85_04295 (A0A8J6Q3C6)
